Cell wall organisation > cutin and suberin > biosynthesis regulation
Populus trichocarpa, MapMan bin assignment (PLAZA 5.0)

Identifier: 21.9.3
Parent bin: Cell wall organisation > cutin and suberin
Child terms with annotated genes: Cell wall organisation > cutin and suberin > biosynthesis regulation > transcription factor (SHN) (5); Cell wall organisation > cutin and suberin > biosynthesis regulation > regulatory protein (CFL) (2)

Cell wall organisation > cutin and suberin > biosynthesis regulation > transcription factor (SHN) (5):
LOC18096713, LOC7459028, LOC7468634, LOC7470102, LOC7485479

Cell wall organisation > cutin and suberin > biosynthesis regulation > regulatory protein (CFL) (2):
LOC7460578, LOC7481193
